Phylloquinone biosynthesis

Organism: Triticum urartu
Source: Plant Reactome R-TUR-1119498; GO: phylloquinone biosynthetic process (GO:0042372)

Inferred computationally, by protein orthology, from the curated rice pathway; names of forms and residue numbers follow that pathway's proteins.

Part of: Cofactor biosyntheses

Steps (the source gives no order):

Step 1: isochorismate synthase, plastid
Reaction: CRSM → isochorismate
Location: plastid stroma
Enzyme or catalyst: LOC125509126, isochorismate synthase activity (EC 5.4.4.2)
Where:
  CRSM = chorismic acid
  isochorismate = isochorismic acid

Step 2: 4-(2'-carboxyphenyl)-4-oxobutyryl-CoA->coenzyme A+1,4-dihydroxy-2-naphthoate
Reaction: 4-(2'-carboxyphenyl)-4-oxobutyryl-CoA [cytoplasm] → CoA-SH [plastid stroma] + 1,4-dihydroxy-2-naphthoate [plastid stroma]
Enzyme or catalyst: ECHID [plastid stroma]
Where:
  CoA-SH = coenzyme A(4-)
  1,4-dihydroxy-2-naphthoate = 1,4-dihydroxy-2-naphthoic acid

Members (2): ECHID, LOC125509126